Organism: Vanilla planifolia
Source: MapMan bin assignment (PLAZA 5.0)

Genes assigned to this bin (1):
- HPP92_009892

MapMan bin: Protein translocation > chloroplast > thylakoid membrane SRP insertion system > SRP43-SRP54 transit complex > component cpSRP54
Identifier: 23.1.7.3.2
Parent bin: Protein translocation > chloroplast > thylakoid membrane SRP insertion system > SRP43-SRP54 transit complex
